L-serine biosynthesis in Paenibacillus pasadenensis

Class: Amino-acid biosynthesis. Proteins placed by automatic annotation (unreviewed entries).

Sub-pathway: L-serine from 3-phospho-D-glycerate
Step 1 of 3: phosphoglycerate dehydrogenase (EC 1.1.1.95); 2-oxoglutarate reductase (EC 1.1.1.399). Genes: B8V81_4043 (A0A2N5N5K7)
  (2R)-3-phosphoglycerate + NAD(+) = 3-phosphooxypyruvate + NADH + H(+) [RHEA:12641]
  (R)-2-hydroxyglutarate + NAD(+) = 2-oxoglutarate + NADH + H(+) [RHEA:49612]
Step 2 of 3: phosphoserine transaminase (EC 2.6.1.52). Genes: serC (B8V81_1406, A0A2N5NA23)
  O-phospho-L-serine + 2-oxoglutarate = 3-phosphooxypyruvate + L-glutamate [RHEA:14329]
  4-(phosphooxy)-L-threonine + 2-oxoglutarate = (R)-3-hydroxy-2-oxo-4-phosphooxybutanoate + L-glutamate [RHEA:16573]
